Organism: Gossypium hirsutum
Source: MapMan bin assignment (PLAZA 5.0)

Component SGF11 (4):
Gohir.A05G107700, Gohir.A13G233500, Gohir.D05G107900, Gohir.D13G239100

Component UBP22 (8):
Gohir.A08G089200, Gohir.D13G207100, Gohir.A07G033500, Gohir.D13G187400, Gohir.D07G037100, Gohir.D08G100400, Gohir.A13G201400, Gohir.A13G179300

Component SUS1/ENY2 (6):
Gohir.A05G310700, Gohir.A05G338800, Gohir.A07G228200, Gohir.D04G077100, Gohir.D05G311500, Gohir.D07G235400

MapMan bin: RNA biosynthesis > RNA polymerase II-dependent transcription > transcription co-activation > SAGA complex > DUB histone deubiquitinating module
Identifier: 15.3.4.3.2
Parent bin: RNA biosynthesis > RNA polymerase II-dependent transcription > transcription co-activation > SAGA complex
Child terms with annotated genes: RNA biosynthesis > RNA polymerase II-dependent transcription > transcription co-activation > SAGA complex > DUB histone deubiquitinating module > component SGF11 (4); RNA biosynthesis > RNA polymerase II-dependent transcription > transcription co-activation > SAGA complex > DUB histone deubiquitinating module > component UBP22 (8); RNA biosynthesis > RNA polymerase II-dependent transcription > transcription co-activation > SAGA complex > DUB histone deubiquitinating module > component SUS1/ENY2 (6)
